Pathway: Nucleotide excision repair - Siminovitchia fortis
KEGG pathway sfor03420
Organism: Siminovitchia fortis (Prokaryotes > Bacteria > Bacilli > Siminovitchia)
Projected from a reference pathway through KEGG orthologs, so not all of it need apply to this organism.
Class: Genetic Information Processing > Replication and repair

Nucleotide excision repair (NER) is a mechanism to recognize and repair bulky DNA damage caused by compounds, environmental carcinogens, and exposure to UV-light. In humans hereditary defects in the NER pathway are linked to at least three diseases: xeroderma pigmentosum (XP), Cockayne syndrome (CS), and trichothiodystrophy (TTD). The repair of damaged DNA involves at least 30 polypeptides within two different sub-pathways of NER known as transcription-coupled repair (TCR-NER) and global genome repair (GGR-NER). TCR refers to the expedited repair of lesions located in the actively transcribed strand of genes by RNA polymerase II (RNAP II). In GGR-NER the first step of damage recognition involves XPC-hHR23B complex together with XPE complex (in prokaryotes, uvrAB complex). The following steps of GGR-NER and TCR-NER are similar.

Genes:
  ligA (QNH23_11705): NAD-dependent DNA ligase LigA [K01972; EC 6.5.1.2]
  polA (QNH23_02870): DNA polymerase I [K02335; EC 2.7.7.7]
  QNH23_11300: ATP-dependent helicase [K03657; EC 5.6.2.4]
  pcrA (QNH23_11710): DNA helicase PcrA [K03657; EC 5.6.2.4]
  uvrA (QNH23_00970): excinuclease ABC subunit A [K03701]
  uvrB (QNH23_00965): excinuclease ABC subunit B [K03702]
  uvrC (QNH23_03075): excinuclease ABC subunit C [K03703]
  mfd (QNH23_15780): transcription-repair coupling factor [K03723; EC 5.6.2.4]
